CTP biosynthesis via de novo pathway in Parahaliea maris

Class: Pyrimidine metabolism. Proteins placed by automatic annotation (unreviewed entries).

Sub-pathway: UDP from UMP (UMPK route)
Step 1 of 1: UMP kinase (EC 2.7.4.22). Genes: pyrH (FV139_15330, A0A5C8ZWG0)
  UMP + ATP = UDP + ADP [RHEA:24400]

Sub-pathway: CTP from UDP
Step 2 of 2: CTP synthase (glutamine hydrolyzing) (EC 6.3.4.2). Genes: pyrG (FV139_05710, A0A5C9A726)
  UTP + L-glutamine + ATP + H2O = CTP + L-glutamate + ADP + phosphate + 2 H(+) [RHEA:26426]
  UTP + NH4(+) + ATP = CTP + ADP + phosphate + 2 H(+) [RHEA:16597]
  L-glutamine + H2O = L-glutamate + NH4(+) [RHEA:15889]
